Protein homeostasis > proteolysis > metallopeptidase activities > aminopeptidase activities > M18-class aspartyl aminopeptidase (DAP)
Oryza sativa Japonica Group, MapMan bin assignment (MapMan store resource 541)

Identifier: 19.4.5.6.2
Parent bin: Protein homeostasis > proteolysis > metallopeptidase activities > aminopeptidase activities

Genes assigned to this bin (2):
- LOC4351851 (probable aspartyl aminopeptidase)
- LOC4324011 (probable aspartyl aminopeptidase)
